Organism: Calcarius ornatus. Proteins placed by automatic annotation (unreviewed entries).

Member: sphingomyelin phosphodiesterase (EC 3.1.4.12). Genes: Smpd3 (CALORN_R03154, A0A851ZRF3)
  a sphingomyelin + H2O = phosphocholine + an N-acylsphing-4-enine + H(+) [RHEA:19253]
  an N-(acyl)-sphingosylphosphocholine + H2O = an N-acyl-sphingoid base + phosphocholine + H(+) [RHEA:45300]
  1-O-octadecyl-sn-glycero-3-phosphocholine + H2O = 1-O-octadecyl-sn-glycerol + phosphocholine + H(+) [RHEA:39923]
  a sphingosylphosphocholine + H2O = a sphingoid base + phosphocholine + H(+) [RHEA:45296]
  1-hexadecanoyl-sn-glycero-3-phosphocholine + H2O = 1-hexadecanoyl-sn-glycerol + phosphocholine + H(+) [RHEA:41119]
  N-(hexadecanoyl)-sphing-4-enine-1-phosphocholine + H2O = N-hexadecanoylsphing-4-enine + phosphocholine + H(+) [RHEA:45644]
  N-(tetracosanoyl)-sphing-4-enine-1-phosphocholine + H2O = N-tetracosanoyl-sphing-4-enine + phosphocholine + H(+) [RHEA:45324]
  N-(15Z-tetracosenoyl)sphing-4-enine-1-phosphocholine + H2O = N-(15Z-tetracosenoyl)-sphing-4-enine + phosphocholine + H(+) [RHEA:45320]
Member: ceramidase (EC 3.5.1.23). Genes: Acer2 (CALORN_R10492, A0A851ZR35), Acer3 (CALORN_R12733, A0A852A5G2), Acer1 (CALORN_R04102, A0A852AMX7)
  an N-acylsphing-4-enine + H2O = sphing-4-enine + a fatty acid [RHEA:20856]
  N-(9Z-octadecenoyl)-sphing-4-enine + H2O = sphing-4-enine + (9Z)-octadecenoate [RHEA:41299]
  an N-acylsphinganine + H2O = sphinganine + a fatty acid [RHEA:33551]
Member. Genes: Cers6 (CALORN_R01404, A0A851ZCG8), Cers3 (CALORN_R07326, A0A851ZRY0), Cers4 (CALORN_R13360, A0A852A558), Cers5 (CALORN_R03818, A0A852A631), Cers2 (CALORN_R06386, A0A852A976)
  sphinganine + octadecanoyl-CoA = N-(octadecanoyl)-sphinganine + CoA + H(+) [RHEA:36547]
Member. Genes: Ugcg (CALORN_R12172, A0A851ZFB7)
  UDP-alpha-D-xylose + an N-acylsphing-4-enine = a beta-D-xylosyl-(1<->1')-N-acylsphing-4-enine + UDP + H(+) [RHEA:70243]
  N-(9Z-octadecenoyl)-sphing-4-enine + UDP-alpha-D-xylose = beta-D-xylosyl-(1<->1')-N-(9Z-octadecenoyl)-sphing-4-enine + UDP + H(+) [RHEA:70247]
Other members. Genes: Sptssb_0 (CALORN_R05576, A0A852AEL2), Sptssb_1 (CALORN_R08475, A0A852AET6)

Pathway: sphingolipid metabolism (lipid metabolism) in Calcarius ornatus.
